Carbon fixation in photosynthetic organisms - Shigella dysenteriae 1617 (serotype 1)
KEGG pathway sdz00710
Organism: Shigella dysenteriae 1617 (serotype 1) (Prokaryotes > Bacteria > Enterobacteria > Shigella)
Projected from a reference pathway through KEGG orthologs, so not all of it need apply to this organism.
Class: Metabolism > Energy metabolism

[CAM (Crassulacean acid metabolism), dark (module M00168, complete in this genome)]
1. Phosphoenolpyruvate + CO2 => Oxaloacetate. Orthophosphate + Oxaloacetate <=> H2O + Phosphoenolpyruvate + CO2 (R00345, EC 4.1.1.31). Catalysed by phosphoenolpyruvate carboxylase: Asd1617_04984.
2. Oxaloacetate => (S)-Malate. (S)-Malate + NAD+ <=> Oxaloacetate + NADH + H+ (R00342, EC 1.1.1.37). Catalysed by malate dehydrogenase: Asd1617_04530.

[Reductive pentose phosphate cycle (Calvin cycle) (module M00165, partly present)]
1. CO2 + D-Ribulose 1,5-bisphosphate => 3-Phospho-D-glycerate. Reaction R00024. No gene is listed for this step.
2. 3-Phospho-D-glycerate => 3-Phospho-D-glyceroyl phosphate. ATP + 3-Phospho-D-glycerate <=> ADP + 3-Phospho-D-glyceroyl phosphate (R01512, EC 2.7.2.3). Catalysed by phosphoglycerate kinase: Asd1617_04208.
3. 3-Phospho-D-glyceroyl phosphate => D-Glyceraldehyde 3-phosphate. D-Glyceraldehyde 3-phosphate + Orthophosphate + NAD+ <=> 3-Phospho-D-glyceroyl phosphate + NADH + H+ (R01061, EC 1.2.1.12). Catalysed by glyceraldehyde 3-phosphate dehydrogenase (phosphorylating): Asd1617_02357, Asd1617_01982.
4. D-Glyceraldehyde 3-phosphate <=> Glycerone phosphate (R01015, EC 5.3.1.1). Catalysed by triosephosphate isomerase (TIM): Asd1617_05028.
5. D-Glyceraldehyde 3-phosphate + Glycerone phosphate => D-Fructose 1,6-bisphosphate. D-Fructose 1,6-bisphosphate <=> Glycerone phosphate + D-Glyceraldehyde 3-phosphate (R01068, EC 4.1.2.13). Catalysed by fructose-bisphosphate aldolase, class II: Asd1617_04209, Asd1617_04210, Asd1617_05394; fructose-bisphosphate aldolase, class I: Asd1617_03070.
6. D-Fructose 1,6-bisphosphate => D-Fructose 6-phosphate. D-Fructose 1,6-bisphosphate + H2O <=> D-Fructose 6-phosphate + Orthophosphate (R00762, EC 3.1.3.11). Catalysed by fructose-1,6-bisphosphatase II: Asd1617_05018, Asd1617_04199; fructose-1,6-bisphosphatase I: Asd1617_05582.
7. D-Fructose 6-phosphate + D-Glyceraldehyde 3-phosphate <=> D-Erythrose 4-phosphate + D-Xylulose 5-phosphate (R01067, EC 2.2.1.1). Catalysed by transketolase: Asd1617_04190, Asd1617_03559, Asd1617_03564.
8. D-Erythrose 4-phosphate + Glycerone phosphate => Sedoheptulose 1,7-bisphosphate. Sedoheptulose 1,7-bisphosphate <=> Glycerone phosphate + D-Erythrose 4-phosphate (R01829, EC 4.1.2.13). Catalysed by fructose-bisphosphate aldolase, class II: Asd1617_04209, Asd1617_04210, Asd1617_05394; fructose-bisphosphate aldolase, class I: Asd1617_03070.
9. From the product of step 7: D-Erythrose 4-phosphate + D-Fructose 6-phosphate => Sedoheptulose 7-phosphate + D-Glyceraldehyde 3-phosphate. Sedoheptulose 7-phosphate + D-Glyceraldehyde 3-phosphate <=> D-Erythrose 4-phosphate + D-Fructose 6-phosphate (R08575, EC 2.2.1.2). Catalysed by transaldolase: Asd1617_00009.
10. From the product of step 8: Sedoheptulose 1,7-bisphosphate => Sedoheptulose 7-phosphate. Reaction R01845. No gene is listed for this step.
11. Sedoheptulose 7-phosphate + D-Glyceraldehyde 3-phosphate <=> D-Ribose 5-phosphate + D-Xylulose 5-phosphate (R01641, EC 2.2.1.1). Catalysed by transketolase: Asd1617_04190, Asd1617_03559, Asd1617_03564.
12. D-Ribose 5-phosphate <=> D-Ribulose 5-phosphate (R01056, EC 5.3.1.6). Catalysed by ribose 5-phosphate isomerase A: Asd1617_04232.
13. From the product of step 11: D-Xylulose 5-phosphate => D-Ribulose 5-phosphate. D-Ribulose 5-phosphate <=> D-Xylulose 5-phosphate (R01529, EC 5.1.3.1). Catalysed by ribulose-phosphate 3-epimerase: Asd1617_04877.
14. D-Ribulose 5-phosphate => D-Ribulose 1,5-bisphosphate. Reaction R01523. No gene is listed for this step.

[Further reactions]
Oxaloacetate => Phosphoenolpyruvate. ATP + Oxaloacetate <=> ADP + Phosphoenolpyruvate + CO2 (R00341, EC 4.1.1.49). Catalysed by phosphoenolpyruvate carboxykinase (ATP): Asd1617_04852.
(S)-Malate <=> Pyruvate + CO2. (S)-Malate + NADP+ <=> Pyruvate + CO2 + NADPH + H+ (R00216, EC 1.1.1.40). Catalysed by malate dehydrogenase (oxaloacetate-decarboxylating)(NADP+): Asd1617_03555.

[Modules complete in this genome]
CAM (Crassulacean acid metabolism), dark (M00168)
